Fatty acid beta-oxidation in Microlunatus kandeliicorticis

Class: Lipid metabolism. Proteins placed by automatic annotation (unreviewed entries).

Member: 3-hydroxyacyl-CoA dehydrogenase (EC 1.1.1.35). Genes: FHX74_002510 (A0A7W3ITC8)
  a (3S)-3-hydroxyacyl-CoA + NAD(+) = a 3-oxoacyl-CoA + NADH + H(+) [RHEA:22432]
